3-phosphoinositide biosynthesis in Ectocarpus crouaniorum
Subsystem of 16bestgem Ectocarpus crouaniorum 2c MALE, a genome-scale metabolic model of Ectocarpus crouaniorum. It holds 5 reactions and 43 genes.

1. 2.7.8.11-RXN
   a CDP-diacylglycerol + myo-inositol → a 1-phosphatidyl-1D-myo-inositol + CMP + H+  (cytosol)
   Genes: (E_crouaniorum_2c_M_contig29_8579_1) or (E_crouaniorum_2c_M_contig47_13364_1) or (E_crouaniorum_2c_M_contig47_13364_1 and E_crouaniorum_2c_M_contig29_8579_1)

2. 1-phosphatidylinositol 3-kinase (1-PHOSPHATIDYLINOSITOL-3-KINASE-RXN)
   a 1-phosphatidyl-1D-myo-inositol + ATP → a 1-phosphatidyl-1D-myo-inositol 3-phosphate + ADP + H+  (cytosol)
   Genes: (E_crouaniorum_2c_M_contig27_7976_1) or (E_crouaniorum_2c_M_contig32_9859_1) or (E_crouaniorum_2c_M_contig10_1065_1) or (E_crouaniorum_2c_M_contig10_1129_1 and E_crouaniorum_2c_M_contig10_1142_1) or (E_crouaniorum_2c_M_contig1_639_1) or (E_crouaniorum_2c_M_contig10_1142_1) or (E_crouaniorum_2c_M_contig32_9858_1) or (E_crouaniorum_2c_M_contig10_1129_1) or (E_crouaniorum_2c_M_contig27_7977_1) or (E_crouaniorum_2c_M_contig32_9859_1 and E_crouaniorum_2c_M_contig27_7976_1) or (E_crouaniorum_2c_M_contig6_15410_1) or (E_crouaniorum_2c_M_contig27_7978_1)

3. 1-phosphatidylinositol-3-phosphate 5-kinase (2.7.1.150-RXN)
   a 1-phosphatidyl-1D-myo-inositol 3-phosphate + ATP → 1-phosphatidyl-1D-myo-inositol 3,5-bisphosphate + ADP + H+  (cytosol)
   Genes: (E_crouaniorum_2c_M_contig14_3018_1) or (E_crouaniorum_2c_M_contig30_9427_1) or (E_crouaniorum_2c_M_contig25_7630_1) or (E_crouaniorum_2c_M_contig10_932_1) or (E_crouaniorum_2c_M_contig11_1781_1) or (E_crouaniorum_2c_M_contig1_131_1)

4. 1-phosphatidylinositol 4-kinase (1-PHOSPHATIDYLINOSITOL-KINASE-RXN)
   a 1-phosphatidyl-1D-myo-inositol + ATP → ADP + H+ + a 1-phosphatidyl-1D-myo-inositol 4-phosphate  (cytosol)
   Genes: (E_crouaniorum_2c_M_contig4_11714_1) or (E_crouaniorum_2c_M_contig14_2698_1) or (E_crouaniorum_2c_M_contig50_14364_1) or (E_crouaniorum_2c_M_contig81_17109_1 and E_crouaniorum_2c_M_contig5_14182_1) or (E_crouaniorum_2c_M_contig5_14182_1) or (E_crouaniorum_2c_M_contig81_17109_1) or (E_crouaniorum_2c_M_contig5_14149_1) or (E_crouaniorum_2c_M_contig4_12215_1) or (E_crouaniorum_2c_M_contig42_12651_1) or (E_crouaniorum_2c_M_contig28_8233_1)

5. 1-phosphatidylinositol-4-phosphate 5-kinase (2.7.1.68-RXN)
   a 1-phosphatidyl-1D-myo-inositol 4-phosphate + ATP → a 1-phosphatidyl-1D-myo-inositol 4,5-bisphosphate + ADP + H+  (cytosol)
   Genes: (E_crouaniorum_2c_M_contig39_11419_1) or (E_crouaniorum_2c_M_contig65_16012_1) or (E_crouaniorum_2c_M_contig11_1758_1) or (E_crouaniorum_2c_M_contig32_9885_1) or (E_crouaniorum_2c_M_contig48_13500_1) or (E_crouaniorum_2c_M_contig27_8053_1) or (E_crouaniorum_2c_M_contig40_12331_1) or (E_crouaniorum_2c_M_contig27_8053_1 and E_crouaniorum_2c_M_contig65_16012_1 and E_crouaniorum_2c_M_contig40_12331_1 and E_crouaniorum_2c_M_contig11_1758_1) or (E_crouaniorum_2c_M_contig12_2095_1) or (E_crouaniorum_2c_M_contig12_2147_1) or (E_crouaniorum_2c_M_contig54_14824_1) or (E_crouaniorum_2c_M_contig21_6159_1) or (E_crouaniorum_2c_M_contig30_9519_1) or (E_crouaniorum_2c_M_contig11_1724_1) or (E_crouaniorum_2c_M_contig11_1711_1) or (E_crouaniorum_2c_M_contig27_8053_1 and E_crouaniorum_2c_M_contig11_1758_1) or (E_crouaniorum_2c_M_contig2_5710_1) or (E_crouaniorum_2c_M_contig41_12377_1)